A KEGG organism pathway
Organism: Dipodomys ordii (Ord's kangaroo rat) (Eukaryotes > Animals > Mammals > Rodents)
The steps and any description are KEGG's general ones. This genome's genes are matched to them by orthology.

[Interactions and regulation (reference wiring, genes placed by orthology)]
  ATP is linked to Rhoa (relation type not given).
  Rhoa indirectly activates Cfl2/Cfl1.
  Potassium cation is linked to the complex of 105980798 [CASP1] + Nlrp3 + 105981993 [PYCARD] (relation type not given).
  The complex of 105980798 [CASP1] + Nlrp3 + 105981993 [PYCARD] activates Il1b.
  3',5'-Cyclic AMP is linked to Mapk13/Mapk14/105992729 [P38] and Mapk3/Mapk1 (relation type not given).
  Mapk13/Mapk14/105992729 [P38] activates Fos by phosphorylation.
  Mapk3/Mapk1 activates Fos by phosphorylation.
  Serping1 inhibits the complex of C1r + C1s + C1qa/C1qb/C1qc.
  The complex of C1r + C1s + C1qa/C1qb/C1qc activates the complex of C4a + C2.
  The complex of C4a + C2 indirectly activates C3 and 105996124 [C5].
  C4bpb inhibits C4a.
  Irf1 induces expression of Il12a/Il12b.
  Irf8 induces expression of Il12a/Il12b.
  Tlr4 activates the complex of Myd88 + Tirap and 105985511 [TIRP].
  Tlr4 indirectly activates Mapk3/Mapk1 and Gnai1/Gnai2/Gnai3 by phosphorylation.
  105985511 [TIRP] activates Ticam1.
  Ticam1 indirectly activates Irf3.
  Gnai1/Gnai2/Gnai3 indirectly activates Mapk13/Mapk14/105992729 [P38], Mapk10/Mapk9/Mapk8 and Mapk3/Mapk1 by phosphorylation.
  Mapk10/Mapk9/Mapk8 activates Fos by phosphorylation.
  Myd88 activates the complex of Irak1 + Irak4.
  The complex of Irak1 + Irak4 activates Traf6.
  Traf6 indirectly activates Mapk13/Mapk14/105992729 [P38] and Mapk10/Mapk9/Mapk8 by phosphorylation.
  Traf6 indirectly activates Nfkb1/Rela.
  Nod1 indirectly activates Il1a/Il1b.
  Il1a/Il1b indirectly activates Nos2.

[Genes]
  C1r (105991115): complement C1r subcomponent [K01330; EC 3.4.21.41]
  C1s (105991022): complement C1s subcomponent [K01331; EC 3.4.21.42]
  C2 (105999865): complement C2 [K01332; EC 3.4.21.43]
  105980798: caspase-1-like isoform X1 [K01370; EC 3.4.22.36]
  Calml3 (105980475): calmodulin-like protein 3 [K02183]
  Calml5 (105980483): calmodulin-like protein 5 [K02183]
  Calml4 (105982262): calmodulin-like protein 4 isoform X1 [K02183]
  Calm1 (105984794): calmodulin [K02183]
  Calm2 (105986867): calmodulin [K02183]
  Calml6 (105997102): LOW QUALITY PROTEIN: calmodulin-like protein 6 [K02183]
  Calm3 (105998081): calmodulin [K02183]
  Casp3 (105992928): caspase-3 [K02187; EC 3.4.22.56]
  Nfkb1 (105991225): nuclear factor NF-kappa-B p105 subunit [K02580]
  Tnf (105997009): tumor necrosis factor isoform X1 [K03156]
  Traf6 (105988129): TNF receptor-associated factor 6 isoform X1 [K03175; EC 2.3.2.27]
  C1qa (105998214): complement C1q subcomponent subunit A [K03986]
  C1qb (106000031): complement C1q subcomponent subunit B [K03987]
  C1qc (106000041): complement C1q subcomponent subunit C [K03988]
  C4a (105999823): complement component 4 [K03989]
  C3 (105990428): complement C3 [K03990]
  105996124: LOW QUALITY PROTEIN: complement C5-like [K03994]
  Serping1 (105995539): C1 inhibitor [K04001]
  C4bpb (105986465): complement component 4 binding protein beta [K04003]
  Mapk3 (105981830): mitogen-activated protein kinase 3 [K04371; EC 2.7.11.24]
  Mapk1 (105997225): mitogen-activated protein kinase 1 [K04371; EC 2.7.11.24]
  Fos (105986734): proto-oncogene c-Fos [K04379]
  Il1a (105988223): interleukin-1 alpha [K04383]
  Cd14 (105988656): monocyte differentiation antigen CD14 isoform X1 [K04391]
  Casp7 (105986773): caspase-7 [K04397; EC 3.4.22.60]
  Mapk10 (105988509): mitogen-activated protein kinase 10 isoform X1 [K04440; EC 2.7.11.24]
  Mapk9 (105996777): mitogen-activated protein kinase 9 isoform X1 [K04440; EC 2.7.11.24]
  Mapk8 (105998906): mitogen-activated protein kinase 8 isoform X1 [K04440; EC 2.7.11.24]
  105992729: mitogen-activated protein kinase 12 [K04441; EC 2.7.11.24]
  Mapk13 (105995746): mitogen-activated protein kinase 13 [K04441; EC 2.7.11.24]
  Mapk14 (105995771): mitogen-activated protein kinase 14 isoform X1 [K04441; EC 2.7.11.24]
  Rhoa (105994567): transforming protein RhoA [K04513]
  Il1b (105988300): interleukin-1 beta [K04519]
  Gnai1 (105992957): guanine nucleotide-binding protein G(i) subunit alpha [K04630]
  Gnai2 (105994573): guanine nucleotide-binding protein G(i) subunit alpha [K04630]
  Gnai3 (105997470): guanine nucleotide-binding protein G(i) subunit alpha [K04630]
  Myd88 (105996289): myeloid differentiation primary response protein MyD88 [K04729]
  Irak1 (106000170): interleukin-1 receptor-associated kinase 1 [K04730; EC 2.7.11.1]
  Irak4 (105987554): interleukin-1 receptor-associated kinase 4 isoform X1 [K04733; EC 2.7.11.1]
  Rela (105989242): transcription factor p65 isoform X1 [K04735]
  Ly96 (105994812): lymphocyte antigen 96 isoform X1 [K05400]
  Tirap (105980703): toll/interleukin-1 receptor domain-containing adapter protein isoform X1 [K05403]
  Il6 (105991375): interleukin-6 [K05405]
  Il12a (105985549): interleukin-12 subunit alpha [K05406]
  105985511: TIR domain-containing adapter molecule 2-like [K05409]
  Irf3 (105994272): interferon regulatory factor 3 [K05411]
  Il12b (106001299): interleukin-12 subunit beta [K05425]
  Il23a (105988878): interleukin-23 subunit alpha [K05426]
  Il10 (105986462): interleukin 10 [K05443]
  Cxcl5 (105988538): C-X-C motif chemokine 5/6 [K05506]
  Itgb1 (105980489): integrin beta-1 [K05719]
  Cfl2 (105982676): cofilin [K05765]
  Cfl1 (105989236): cofilin [K05765]
  Ticam1 (105990289): TIR domain-containing adapter molecule 1 [K05842]
  Itgam (105982150): integrin alpha M [K06461]
  105993977: integrin beta 2 [K06464]
  Itgb2 (105998230): integrin beta 2 [K06464]
  Itga5 (105997953): integrin alpha-5 [K06484]
  Nod1 (105999991): nucleotide-binding oligomerization domain-containing protein 1 [K08727]
  Irf1 (105998955): interferon regulatory factor 1 [K09444]
  Cxcl8 (105988541): interleukin-8 [K10030]
  105997599: pulmonary surfactant-associated protein A [K10067]
  Irf8 (105983119): interferon regulatory factor 8 isoform X1 [K10155]
  Tlr4 (105996175): toll-like receptor 4 isoform X1 [K10160]
  105981993: apoptosis-associated speck-like protein containing a CARD [K12799]
  Nlrp3 (105985010): NACHT, LRR and PYD domains-containing protein 3 [K12800]
  Nos2 (105985658): nitric oxide synthase, inducible [K13241; EC 1.14.13.39]

This pathway is Pertussis - Dipodomys ordii (Ord's kangaroo rat).
KEGG pathway dord05133
Class: Human Diseases > Infectious disease: bacterial
